# Glyoxylate and dicarboxylate metabolism - Dendrobium catenatum
KEGG pathway dct00630
Organism: Dendrobium catenatum (Eukaryotes > Plants > Monocots > Orchid family)
Genes are placed on KEGG's reference pathway by orthology. The organism may not use every step.
Class: Metabolism > Carbohydrate metabolism

## Photorespiration (module M00532, complete in this genome)
1. D-Ribulose 1,5-bisphosphate => 2-Phosphoglycolate + 3-Phospho-D-glycerate. D-Ribulose 1,5-bisphosphate + Oxygen <=> 3-Phospho-D-glycerate + 2-Phosphoglycolate (R03140, EC 4.1.1.39). Catalysed by ribulose-bisphosphate carboxylase large chain: 110095737, rbcL (36482811); ribulose-bisphosphate carboxylase small chain: 110109052, 110109053, 110093044.
2. 2-Phosphoglycolate => Glycolate. 2-Phosphoglycolate + H2O <=> Glycolate + Orthophosphate (R01334, EC 3.1.3.18). Catalysed by phosphoglycolate phosphatase: 110094531, 110110171.
3. Glycolate + Oxygen <=> Glyoxylate + Hydrogen peroxide (R00475, EC 1.1.3.15). Catalysed by (S)-2-hydroxy-acid oxidase: 110116446, 110097286, 110103383, 110108141.
4. Hydrogen peroxide => Oxygen. 2 Hydrogen peroxide <=> Oxygen + 2 H2O (R00009, EC 1.11.1.6). Catalysed by catalase: 110095858, 110114941, 110114360.
5. From the product of step 3: Glyoxylate + L-Glutamate => 2-Oxoglutarate + Glycine. Glycine + 2-Oxoglutarate <=> Glyoxylate + L-Glutamate (R00372, EC 2.6.1.4, 2.6.1.44). Catalysed by alanine-glyoxylate transaminase / serine-glyoxylate transaminase / serine-pyruvate transaminase: 110092540; glutamate--glyoxylate aminotransferase: 110110983.
- Alternative to step 5: Glyoxylate => Glycine. L-Alanine + Glyoxylate <=> Pyruvate + Glycine (R00369, EC 2.6.1.44). Catalysed by alanine-glyoxylate transaminase / serine-glyoxylate transaminase / serine-pyruvate transaminase: 110092540; glutamate--glyoxylate aminotransferase: 110110983.
6. Glycine => L-Serine. 5,10-Methylenetetrahydrofolate + Glycine + H2O <=> Tetrahydrofolate + L-Serine (R00945, EC 2.1.2.1). Catalysed by glycine hydroxymethyltransferase: 110100608, 110105641, 110114476, 110116639, 110114684.
7. L-Serine + Glyoxylate <=> Hydroxypyruvate + Glycine (R00588, EC 2.6.1.45). Catalysed by alanine-glyoxylate transaminase / serine-glyoxylate transaminase / serine-pyruvate transaminase: 110092540.
8. Hydroxypyruvate => D-Glycerate. D-Glycerate + NAD+ <=> Hydroxypyruvate + NADH + H+ (R01388, EC 1.1.1.29, 1.1.1.81). Catalysed by glycerate dehydrogenase: 110112846; glyoxylate/hydroxypyruvate reductase: 110112804. Alternatively: D-Glycerate + NADP+ <=> Hydroxypyruvate + NADPH + H+ (R01392, EC 1.1.1.79, 1.1.1.81). Catalysed by glyoxylate/hydroxypyruvate reductase: 110112804; glyoxylate/succinic semialdehyde reductase: 110097871.
9. D-Glycerate => 3-Phospho-D-glycerate. ATP + D-Glycerate <=> ADP + 3-Phospho-D-glycerate (R01514, EC 2.7.1.31). Catalysed by D-glycerate 3-kinase: 110096698, 110115901.
10. From the product of step 7: Glycine => Ammonia. Glycine + Tetrahydrofolate + NAD+ <=> 5,10-Methylenetetrahydrofolate + Ammonia + CO2 + NADH + H+ (R01221, EC 1.4.1.27). Catalysed by glycine cleavage system P protein (glycine dehydrogenase): 110110265; dihydrolipoyl dehydrogenase: 110095512, 110102690, 110102387; glycine cleavage system T protein (aminomethyltransferase): 110104055; glycine cleavage system H protein: 110092990, 110113280, 110096402.

## Glyoxylate cycle (module M00012, partly present)
1. Acetyl-CoA + Oxaloacetate <=> Citrate. Citrate + CoA <=> Acetyl-CoA + H2O + Oxaloacetate (R00351, EC 2.3.3.1). Catalysed by citrate synthase: 110093083, 110097853.
2. Citrate <=> cis-Aconitate. Citrate <=> cis-Aconitate + H2O (R01325, EC 4.2.1.3). Catalysed by aconitate hydratase: 110106038, 110096828, 110098866, 110116767.
3. cis-Aconitate <=> Isocitrate. Isocitrate <=> cis-Aconitate + H2O (R01900, EC 4.2.1.3). Catalysed by aconitate hydratase: 110106038, 110096828, 110098866, 110116767.
4. Isocitrate => Glyoxylate. Reaction R00479. No gene is listed for this step.
5. Acetyl-CoA + Glyoxylate <=> (S)-Malate. (S)-Malate + CoA <=> Acetyl-CoA + H2O + Glyoxylate (R00472, EC 2.3.3.9). Catalysed by malate synthase: 110110216.
6. (S)-Malate <=> Oxaloacetate. (S)-Malate + NAD+ <=> Oxaloacetate + NADH + H+ (R00342, EC 1.1.1.37). Catalysed by malate dehydrogenase: 110115786, 110113907; malate dehydrogenase: 110110521, 110115455, 110112496, 110100737.

## Further reactions
- Acetyl-CoA => Acetoacetyl-CoA. 2 Acetyl-CoA <=> CoA + Acetoacetyl-CoA (R00238, EC 2.3.1.9). Catalysed by acetyl-CoA C-acetyltransferase: 110096518.
- Formate <=> CO2. Formate + NAD+ <=> H+ + CO2 + NADH (R00519, EC 1.17.1.9). Catalysed by formate dehydrogenase: 110096534.
- Oxalate => Oxalyl-CoA. ATP + Oxalate + CoA <=> AMP + Diphosphate + Oxalyl-CoA (R01558, EC 6.2.1.8). Catalysed by oxalate---CoA ligase: 110109797, 110097922.
- Glycolate <=> Glyoxylate. Glycolate + NADP+ <=> Glyoxylate + NADPH + H+ (R00465, EC 1.1.1.79). Catalysed by glyoxylate/hydroxypyruvate reductase: 110112804; glyoxylate/succinic semialdehyde reductase: 110097871.
- Glycolate <=> Glyoxylate. Glycolate + NAD+ <=> Glyoxylate + NADH + H+ (R00717, EC 1.1.1.29). Catalysed by glycerate dehydrogenase: 110112846.
- L-Glutamate => L-Glutamine. ATP + L-Glutamate + Ammonia <=> ADP + Orthophosphate + L-Glutamine (R00253, EC 6.3.1.2). Catalysed by glutamine synthetase: 110103120, 110094759, 110092480.
- L-Glutamine + 2-Oxoglutarate => L-Glutamate. 2 L-Glutamate + 2 Oxidized ferredoxin <=> L-Glutamine + 2-Oxoglutarate + 2 Reduced ferredoxin + 2 H+ (R00021, EC 1.4.7.1). Catalysed by glutamate synthase (ferredoxin): 110101016.
- Acetate => Acetyl-CoA. ATP + Acetate + CoA <=> AMP + Diphosphate + Acetyl-CoA (R00235, EC 6.2.1.1). Catalysed by acetyl-CoA synthetase: 110096384; acetate/butyrate---CoA ligase: 110115861.
- N-Formylderivatives => Formate. Formamide + H2O <=> Formate + Ammonia (R00524, EC 3.5.1.49). Catalysed by formamidase: 110095497, 110095522.
- N-Formylderivatives => Formate. 10-Formyltetrahydrofolate + H2O <=> Formate + Tetrahydrofolate (R00944, EC 3.5.1.10). Catalysed by formyltetrahydrofolate deformylase: 110116074, 110102011.

## Modules complete in this genome
- Glycine cleavage system (M00621)
- Photorespiration (M00532)
